A KEGG organism pathway
Organism: Roseimicrobium sp. ORNL1 (Prokaryotes > Bacteria > Verrucomicrobiota > Roseimicrobium)
Derived from the reference map by orthology, which does not show that the pathway is active here.

[Reaction sequence 1 (genes listed for only part of it)]
1. Glycine => L-Serine. 5,10-Methylenetetrahydrofolate + Glycine + H2O <=> Tetrahydrofolate + L-Serine (R00945, EC 2.1.2.1). Catalysed by glycine hydroxymethyltransferase: G5S37_21940, G5S37_03050.
2. L-Serine => Hydroxypyruvate. Reaction R00588. No gene is listed for this step.
3. Hydroxypyruvate => D-Glycerate. D-Glycerate + NAD+ <=> Hydroxypyruvate + NADH + H+ (R01388, EC 1.1.1.29). Catalysed by glycerate dehydrogenase: G5S37_12855.
4. D-Glycerate => 2-Phospho-D-glycerate. Reaction R08572. No gene is listed for this step.
5. 2-Phospho-D-glycerate <=> Phosphoenolpyruvate. 2-Phospho-D-glycerate <=> Phosphoenolpyruvate + H2O (R00658, EC 4.2.1.11). Catalysed by enolase 1/2/3: eno (G5S37_11810).
6. Phosphoenolpyruvate => Oxaloacetate. Orthophosphate + Oxaloacetate <=> H2O + Phosphoenolpyruvate + CO2 (R00345, EC 4.1.1.31). Catalysed by phosphoenolpyruvate carboxylase: G5S37_04500.
7. Oxaloacetate => (S)-Malate. (S)-Malate + NAD+ <=> Oxaloacetate + NADH + H+ (R00342, EC 1.1.1.37). Catalysed by malate dehydrogenase: G5S37_07710.
8. (S)-Malate => L-Malyl-CoA. Reaction R01256. No gene is listed for this step.
9. L-Malyl-CoA => Glyoxylate. Reaction R00473. No gene is listed for this step.
10. Glyoxylate => Glycine. Reaction R00588. No gene is listed for this step.

[Reaction sequence 2 (genes listed for only part of it)]
1. D-Ribulose 5-phosphate + Formaldehyde <=> D-arabino-Hex-3-ulose 6-phosphate (R05338, EC 4.1.2.43). Catalysed by 3-hexulose-6-phosphate synthase: G5S37_04785.
2. D-arabino-Hex-3-ulose 6-phosphate => D-Fructose 6-phosphate. Reaction R05339. No gene is listed for this step.
3. D-Fructose 6-phosphate => D-Fructose 1,6-bisphosphate. ATP + D-Fructose 6-phosphate <=> ADP + D-Fructose 1,6-bisphosphate (R00756, EC 2.7.1.11). Catalysed by 6-phosphofructokinase 1: G5S37_16400, G5S37_12600; ATP-dependent phosphofructokinase / diphosphate-dependent phosphofructokinase: G5S37_21855.
4. D-Fructose 1,6-bisphosphate <=> D-Glyceraldehyde 3-phosphate. D-Fructose 1,6-bisphosphate <=> Glycerone phosphate + D-Glyceraldehyde 3-phosphate (R01068, EC 4.1.2.13). Catalysed by fructose-bisphosphate aldolase, class II: fbaA (G5S37_21425); fructose-bisphosphate aldolase, class I: G5S37_05715, G5S37_21620.

[Further reactions]
* Acetate <=> Acetyl phosphate. ATP + Acetate <=> ADP + Acetyl phosphate (R00315, EC 2.7.2.1). Catalysed by acetate kinase: G5S37_22835.
* Acetyl phosphate <=> Acetyl-CoA. Acetyl-CoA + Orthophosphate <=> CoA + Acetyl phosphate (R00230, EC 2.3.1.8). Catalysed by phosphate acetyltransferase: pta (G5S37_22830).
* Acetate <=> Acetyl-CoA. ATP + Acetate + CoA <=> AMP + Diphosphate + Acetyl-CoA (R00235, EC 6.2.1.1). Catalysed by acetyl-CoA synthetase: acs (G5S37_29135).
* (2R)-3-Sulfolactate => 3-Sulfopyruvate. (2R)-3-Sulfolactate + NAD+ <=> 3-Sulfopyruvate + NADH + H+ (R07136, EC 1.1.1.37). Catalysed by malate dehydrogenase: G5S37_07710.
* D-Fructose 1,6-bisphosphate => D-Fructose 6-phosphate. D-Fructose 1,6-bisphosphate + H2O <=> D-Fructose 6-phosphate + Orthophosphate (R00762, EC 3.1.3.11). Catalysed by fructose-1,6-bisphosphatase II: glpX (G5S37_06960).
* 3-Phospho-D-glycerate => 3-Phosphonooxypyruvate. 3-Phospho-D-glycerate + NAD+ <=> 3-Phosphonooxypyruvate + NADH + H+ (R01513, EC 1.1.1.95). Catalysed by D-3-phosphoglycerate dehydrogenase / 2-oxoglutarate reductase: G5S37_01240.
* CO2 <=> CO. CO + H2O + 2 Oxidized ferredoxin <=> CO2 + 2 Reduced ferredoxin + 2 H+ (R07157, EC 1.2.7.4). Catalysed by anaerobic carbon-monoxide dehydrogenase, CODH/ACS complex subunit epsilon: G5S37_21600.
* L-Serine => 5,10-Methylenetetrahydromethanopterin. L-Serine + 5,6,7,8-Tetrahydromethanopterin <=> 5,10-Methylenetetrahydromethanopterin + Glycine + H2O (R09099, EC 2.1.2.1). Catalysed by glycine hydroxymethyltransferase: G5S37_21940, G5S37_03050.
* 2-Phospho-D-glycerate <=> 3-Phospho-D-glycerate (R01518, EC 5.4.2.11, 5.4.2.12). Catalysed by 2,3-bisphosphoglycerate-independent phosphoglycerate mutase: G5S37_31735; 2,3-bisphosphoglycerate-dependent phosphoglycerate mutase: G5S37_18280.
* Formate => CO2. Formate + NAD+ <=> H+ + CO2 + NADH (R00519, EC 1.17.1.9). Catalysed by formate dehydrogenase iron-sulfur subunit: G5S37_05310.

This pathway is Methane metabolism - Roseimicrobium sp. ORNL1.
KEGG pathway roo00680
Class: Metabolism > Energy metabolism
